Organism: Rosellinia necatrix. Proteins placed by automatic annotation (unreviewed entries).

Sub-pathway: UDP-alpha-D-glucuronate from UDP-alpha-D-glucose
Step 1 of 1: UDP-glucose 6-dehydrogenase (EC 1.1.1.22). Genes: SAMD00023353_2401280 (A0A1S8A8G5), SAMD00023353_10500340 (A0A1S8AB65)
  UDP-alpha-D-glucose + 2 NAD(+) + H2O = UDP-alpha-D-glucuronate + 2 NADH + 3 H(+) [RHEA:23596]

Pathway: UDP-alpha-D-glucuronate biosynthesis (nucleotide-sugar biosynthesis) in Rosellinia necatrix.
